# Sphingolipid metabolism - Mucilaginibacter mali
KEGG pathway mmab00600
Organism: Mucilaginibacter mali (Prokaryotes > Bacteria > Bacteroidota > Mucilaginibacter)
Genes are placed on KEGG's reference pathway by orthology. The organism may not use every step.
Class: Metabolism > Lipid metabolism

## Reactions
Dihydroceramide => N-Acylsphingosine. Dihydroceramide + 2 Ferrocytochrome b5 + Oxygen + 2 H+ <=> N-Acylsphingosine + 2 Ferricytochrome b5 + 2 H2O (R06519, EC 1.14.19.17). Catalysed by sphingolipid 4-desaturase/C4-monooxygenase: HQ865_07400.
Digalactosylceramide => Galactosylceramide. Digalactosylceramide + H2O <=> Galactosylceramide + D-Galactose (R04019, EC 3.2.1.22). Catalysed by alpha-galactosidase: HQ865_01955, HQ865_10845, HQ865_15370, HQ865_15690, HQ865_18730, HQ865_19475, HQ865_23745.
Sulfatide => Galactosylceramide. Sulfatide + H2O <=> Galactosylceramide + Sulfate (R04856, EC 3.1.6.8). Catalysed by arylsulfatase A: HQ865_24075.
Glucosylceramide => N-Acylsphingosine. Glucosylceramide + H2O <=> D-Glucose + N-Acylsphingosine (R01498, EC 3.2.1.45). Catalysed by glucosylceramidase: HQ865_19925, HQ865_19930.
Lactosylceramide => Glucosylceramide. Lactosylceramide + H2O <=> Glucosylceramide + D-Galactose (R03355, EC 3.2.1.23). Catalysed by beta-galactosidase: HQ865_01580, HQ865_01595, HQ865_01740, HQ865_04145, HQ865_04400, HQ865_06635, HQ865_08340, HQ865_10570, HQ865_13610, HQ865_13720, HQ865_15375, HQ865_19465, HQ865_21920.
Lactosylceramide sulfate => Lactosylceramide. Lactosylceramide sulfate + H2O <=> Lactosylceramide + Sulfate (R12961, EC 3.1.6.8). Catalysed by arylsulfatase A: HQ865_24075.
Gangliotriaosylceramide-II3 sulfate => Lactosylceramide sulfate. Gangliotriaosylceramide-II3 sulfate + H2O <=> Lactosylceramide sulfate + N-Acetyl-D-galactosamine (R12963, EC 3.2.1.52). Catalysed by hexosaminidase: HQ865_08705, HQ865_19985.
GM4 => Galactosylceramide. Galactosylceramide + N-Acetylneuraminate <=> GM4 + H2O (R04018, EC 3.2.1.18). Catalysed by sialidase-1: HQ865_19450, HQ865_23635.
Globoside => alpha-D-Galactosyl-(1->4)-beta-D-galactosyl-(1->4)-beta-D-glucosyl-(1<->1)-ceramide. alpha-D-Galactosyl-(1->4)-beta-D-galactosyl-(1->4)-beta-D-glucosyl-(1<->1)-ceramide + N-Acetyl-D-galactosamine <=> Globoside + H2O (R04184, EC 3.2.1.52). Catalysed by hexosaminidase: HQ865_08705, HQ865_19985.
alpha-D-Galactosyl-(1->4)-beta-D-galactosyl-(1->4)-beta-D-glucosyl-(1<->1)-ceramide => Lactosylceramide. alpha-D-Galactosyl-(1->4)-beta-D-galactosyl-(1->4)-beta-D-glucosyl-(1<->1)-ceramide + H2O <=> D-Galactose + Lactosylceramide (R03618, EC 3.2.1.22). Catalysed by alpha-galactosidase: HQ865_01955, HQ865_10845, HQ865_15370, HQ865_15690, HQ865_18730, HQ865_19475, HQ865_23745.
N-Acetyl-D-galactosaminyl-(N-acetylneuraminyl)-D-galactosyl-D-glucosylceramide => GM3. N-Acetyl-D-galactosaminyl-(N-acetylneuraminyl)-D-galactosyl-D-glucosylceramide + H2O <=> GM3 + N-Acetyl-D-galactosamine (R04586, EC 3.2.1.52). Catalysed by hexosaminidase: HQ865_08705, HQ865_19985.
GM3 => Lactosylceramide. Lactosylceramide + N-Acetylneuraminate <=> GM3 + H2O (R03491, EC 3.2.1.18). Catalysed by sialidase-1: HQ865_19450, HQ865_23635.
GA2 => Lactosylceramide. GA2 + H2O <=> Lactosylceramide + N-Acetyl-D-galactosamine (R03492, EC 3.2.1.52). Catalysed by hexosaminidase: HQ865_08705, HQ865_19985.
D-Glucosylsphingosine => Sphingosine. D-Glucosylsphingosine + H2O <=> D-Glucose + Sphingosine (R13178, EC 3.2.1.45). Catalysed by glucosylceramidase: HQ865_19925, HQ865_19930.
